Organism: Solanum lycopersicum
Source: MapMan bin assignment (MapMan store resource 539)

Genes assigned to this bin (3):
- LOC101267335 (protein AE7)
- Solyc03g034050
- Solyc06g083060

MapMan bin: Coenzyme metabolism > iron-sulfur cluster assembly machinery > cytosolic CIA system > transfer phase > carrier protein (CIA2/AE7)
Identifier: 7.11.3.2.2
Parent bin: Coenzyme metabolism > iron-sulfur cluster assembly machinery > cytosolic CIA system > transfer phase
